Membrane Lipid Metabolism in Neisseria gonorrhoeae FA 1090
Subsystem of EMBL GEMs Neisseria gonorrhoeae FA 1090, a genome-scale metabolic model of Neisseria gonorrhoeae FA 1090. It holds 11 reactions and 11 genes.
The model file names no subsystems; reactions are grouped by the subsystem or pathway that their identifiers have in BiGG, VMH, KEGG or MetaCyc, so a group may be only a fragment of its pathway.

1. Acetyl-CoA C-acetyltransferase, EC 2.3.1.9
   2 Acetyl-CoA <-> Acetoacetyl-CoA + CoA  (cytosol)

2. Acetyl-CoA carboxylase, EC 6.4.1.2
   Acetyl-CoA + ATP + Bicarbonate -> ADP + H+ + Malonyl-CoA + Phosphate  (cytosol)
   Genes: YP_207223.1 and YP_207224.1 and YP_207414.1 and YP_207944.1

3. Malonyl-CoA-ACP transacylase, EC 2.3.1.86
   Acyl carrier protein + Malonyl-CoA <-> CoA + Malonyl-[acyl-carrier protein]  (cytosol)
   Genes: YP_209172.1 or (YP_208795.1 and YP_209172.1)

4. Fatty acid biosynthesis (n-C12:0)
   Acetoacetyl-ACP + 14 H+ + 4 Malonyl-[acyl-carrier protein] + 10 NADPH -> 4 Acyl carrier protein + 4 CO2 + Dodecanoyl-ACP (n-C12:0ACP) + 5 H2O + 10 NADP+  (cytosol)
   Genes: YP_208703.1 and YP_208796.1 and YP_208834.1 and YP_209169.1

5. Acetyl-CoA ACP transacylase, EC 2.3.1.86
   Acyl carrier protein + Acetyl-CoA <-> Acetyl-ACP + CoA  (cytosol)
   Genes: YP_208796.1 or YP_209174.1 or (YP_208795.1 and YP_209174.1)

6. Beta-ketoacyl-ACP synthase, EC 2.3.1.86
   Acetyl-ACP + H+ + Malonyl-[acyl-carrier protein] -> Acyl carrier protein + Acetoacetyl-ACP + CO2  (cytosol)
   Genes: YP_208796.1 or YP_209174.1

7. Fatty acid biosynthesis (n-C14:0)
   Acetoacetyl-ACP + 17 H+ + 5 Malonyl-[acyl-carrier protein] + 12 NADPH -> 5 Acyl carrier protein + 5 CO2 + 6 H2O + Myristoyl-ACP (n-C14:0ACP) + 12 NADP+  (cytosol)
   Genes: YP_208703.1 and YP_208796.1 and YP_208834.1 and YP_209169.1

8. Fatty acid biosynthesis (n-C16:0)
   Acetoacetyl-ACP + 20 H+ + 6 Malonyl-[acyl-carrier protein] + 14 NADPH -> 6 Acyl carrier protein + 6 CO2 + 7 H2O + 14 NADP+ + Palmitoyl-ACP (n-C16:0ACP)  (cytosol)
   Genes: YP_208703.1 and YP_208796.1 and YP_208834.1 and YP_209169.1

9. 3-hydroxy-myristoyl-ACP synthesis
   Dodecanoyl-ACP (n-C12:0ACP) + 2 H+ + Malonyl-[acyl-carrier protein] + NADPH -> (R)-3-Hydroxytetradecanoyl-[acyl-carrier protein] + Acyl carrier protein + CO2 + NADP+  (cytosol)
   Genes: YP_208796.1 and YP_209169.1

10. Beta-ketoacyl-ACP synthase (2), EC 2.3.1.180
   Acetyl-CoA + H+ + Malonyl-[acyl-carrier protein] -> Acetoacetyl-ACP + CO2 + CoA  (cytosol)
   Genes: YP_208796.1 or YP_209174.1

11. Malonyl-ACP decarboxylase, EC 4.1.1.87
   H+ + Malonyl-[acyl-carrier protein] -> Acetyl-ACP + CO2  (cytosol)
   Genes: YP_208796.1 or YP_209174.1

Genes: YP_207223.1, YP_207224.1, YP_207414.1, YP_207944.1, YP_208796.1, YP_209174.1, YP_208795.1, YP_208703.1, YP_208834.1, YP_209169.1, YP_209172.1